Aromatic Compound degradation in Devosia chinhatensis IPL18
Subsystem of EMBL GEMs Devosia chinhatensis IPL18, a genome-scale metabolic model of Devosia chinhatensis IPL18. It holds 7 reactions and 1 gene.
The model file names no subsystems; reactions are grouped by the subsystem or pathway that their identifiers have in BiGG, VMH, KEGG or MetaCyc, so a group may be only a fragment of its pathway.

1. Benzoate CoA ligase, EC 6.2.1.25
   ATP + Coenzyme A + 4 H+ + Benzoate -> AMP + Diphosphate + Benzoyl-CoA  (cytosol)

2. Benzoylsuccinyl-CoA thiolase
   Coenzyme A + 4 H+ + O-Succinylbenzoyl-CoA <-> Succinyl-CoA + Benzoyl-CoA  (cytosol)

3. Benzylsuccinate CoA-transferase, EC 2.8.3.15
   Succinyl-CoA + Benzylsuccinate <-> Succinate + Benzylsuccinyl-CoA  (cytosol)

4. Benzylsuccinyl-CoA dehydrogenase
   Flavin adenine dinucleotide reduced + E-Phenylitaconyl-CoA -> Flavin adenine dinucleotide oxidized + Benzylsuccinyl-CoA  (cytosol)

5. Benzylsuccinate synthase, EC 4.1.99.11
   Fumarate + Toluene <-> Benzylsuccinate  (cytosol)

6. Phenylitaconyl-CoA hydratase, EC 4.2.1.-
   H2O + E-Phenylitaconyl-CoA <-> (Hydroxymethylphenyl)succinyl-CoA  (cytosol)
   Genes: WP_052715674.1

7. 2-[hydroxy(phenyl)methyl]-succinyl-CoA dehydrogenase
   Nicotinamide adenine dinucleotide + (Hydroxymethylphenyl)succinyl-CoA <-> H+ + Nicotinamide adenine dinucleotide - reduced + O-Succinylbenzoyl-CoA  (cytosol)